One subsystem of EMBL GEMs Mycoplasma bovigenitalium 51080, a genome-scale metabolic model of Mycoplasma bovigenitalium 51080: 21 reactions and 3 genes.
The model file names no subsystems; reactions are grouped by the subsystem or pathway that their identifiers have in BiGG, VMH, KEGG or MetaCyc, so a group may be only a fragment of its pathway.

1. Acetaldehyde reversible transport
   Acetaldehyde [extracellular space] ⇌ Acetaldehyde [cytosol]
   Genes: none (spontaneous)

2. Acetate reversible transport via proton symport
   Acetate [extracellular space] + H+ [extracellular space] ⇌ Acetate [cytosol] + H+ [cytosol]

3. L alanine reversible transport via proton symport
   L-Alanine [extracellular space] + H+ [extracellular space] ⇌ L-Alanine [cytosol] + H+ [cytosol]

4. ARGtiDF
   L-Arginine [extracellular space] ⇌ L-Arginine [cytosol]

5. Butyrate transport via proton symport, reversible
   Butyrate (n-C4:0) [extracellular space] + H+ [extracellular space] ⇌ Butyrate (n-C4:0) [cytosol] + H+ [cytosol]

6. Benzoate transport (diffusion)
   Benzoate [extracellular space] ⇌ Benzoate [cytosol]
   Genes: none (spontaneous)

7. CO2 transporter via diffusion
   CO2 [extracellular space] ⇌ CO2 [cytosol]
   Genes: none (spontaneous)

8. H2O transport via diffusion
   H2O [extracellular space] ⇌ H2O [cytosol]
   Genes: none (spontaneous)

9. H2St
   Hydrogen sulfide [extracellular space] ⇌ Hydrogen sulfide [cytosol]
   Genes: none (spontaneous)

10. Hypoxanthine transport
   Hypoxanthine [extracellular space] ⇌ Hypoxanthine [cytosol]

11. Indole transport via proton symport, reversible
   H+ [extracellular space] + Indole [extracellular space] ⇌ H+ [cytosol] + Indole [cytosol]

12. Potassium reversible transport  via proton symport
   H+ [extracellular space] + Potassium [extracellular space] → H+ [cytosol] + Potassium [cytosol]
   Genes: WP_004421586.1 or (WP_004421586.1 and WP_004421658.1)

13. LYStiDF
   L-Lysine [extracellular space] ⇌ L-Lysine [cytosol]

14. L methionine reversible transport via proton symport
   H+ [extracellular space] + L-Methionine [extracellular space] ⇌ H+ [cytosol] + L-Methionine [cytosol]

15. Nicotinic acid transport
   Nicotinate [extracellular space] → Nicotinate [cytosol]

16. Ammonia reversible transport
   Ammonium [extracellular space] ⇌ Ammonium [cytosol]
   Genes: none (spontaneous)

17. NMN permease
   NMN [extracellular space] → NMN [cytosol]

18. O2 transport  diffusion
   O2 [extracellular space] ⇌ O2 [cytosol]
   Genes: none (spontaneous)

19. Putrescine/ornithine antiporter
   Ornithine [cytosol] + Putrescine [extracellular space] ⇌ Putrescine [cytosol] + Ornithine [extracellular space]
   Genes: WP_004421530.1

20. Pyridoxine transport via diffusion
   Pyridoxine [extracellular space] ⇌ Pyridoxine [cytosol]

21. Thiamine transport in via proton symport
   H+ [extracellular space] + Thiamin [extracellular space] → H+ [cytosol] + Thiamin [cytosol]

Genes: WP_004421586.1, WP_004421658.1, WP_004421530.1

Subsystem: Transport, extracellular